# Pyrimidine metabolism - Nocardiopsis moroccensis ZS3416R2A
KEGG pathway nmor00240
Organism: Nocardiopsis moroccensis ZS3416R2A (Prokaryotes > Bacteria > Actinomycetota > Streptosporangiales)
Derived from the reference map by orthology, which does not show that the pathway is active here.
Only part of this genome's gene assignments is listed here.
Class: Metabolism > Nucleotide metabolism

[Reactions]
* Orotate + 5-Phospho-alpha-D-ribose 1-diphosphate <=> Orotidine 5'-phosphate. Orotidine 5'-phosphate + Diphosphate <=> Orotate + 5-Phospho-alpha-D-ribose 1-diphosphate (R01870, EC 2.4.2.10). Catalysed by orotate phosphoribosyltransferase: pyrE (ACUKCB_22665).
* dTMP => dTDP. ATP + dTMP <=> ADP + dTDP (R02094, EC 2.7.4.9). Catalysed by dTMP kinase: tmk (ACUKCB_24175).
* dUMP => dUDP. ATP + dUMP <=> ADP + dUDP (R02098, EC 2.7.4.9). Catalysed by dTMP kinase: tmk.
